Other glycan degradation - Streptococcus canis
KEGG pathway scai00511
Organism: Streptococcus canis (Prokaryotes > Bacteria > Bacilli > Streptococcus)
Genes are placed on KEGG's reference pathway by orthology. The organism may not use every step.
Class: Metabolism > Glycan biosynthesis and metabolism

Genes
* ebgA (NCTC12191_01164): beta-galactosidase [K01190; EC 3.2.1.23]
* glcA_1 (NCTC12191_00336): N-acetyl-beta-hexosaminidase [K12373; EC 3.2.1.52]
* mngB (NCTC12191_01149): alpha-mannosidase [K01191; EC 3.2.1.24]
